One subsystem of EMBL GEMs Hydrogenimonas thermophila EP1 55 1, a genome-scale metabolic model of Hydrogenimonas thermophila EP1 55 1: 9 reactions and 6 genes.
The model file names no subsystems; reactions are grouped by the subsystem or pathway that their identifiers have in BiGG, VMH, KEGG or MetaCyc, so a group may be only a fragment of its pathway.

1. Acyl Carrier Protein Synthase, EC 3.6.1.-
   CoA + H2O → 2 H+ + Pantetheine 4'-phosphate + Adenosine 3',5'-bisphosphate  (cytosol)
   Genes: WP_092914062.1

2. Futalosine synthase
   Chorismate + H+ + IMP + Phosphoenolpyruvate → CO2 + 2 Phosphate + Pyruvate + Futalosine  (cytosol)

3. Futalosine hydrolase, EC 3.2.2.26
   H2O + Futalosine → Hypoxanthine + De-hypoxanthine futalosine  (cytosol)

4. Dehypoxanthinylfutalosine cyclase
   2 S-Adenosyl-L-methionine + 2 Flavodoxin reduced + De-hypoxanthine futalosine → 2 5'-Deoxyadenosine + 2 Flavodoxin semi oxidized + 2 L-Methionine + Cyclic de-hypoxanthine futalosine  (cytosol)
   Genes: WP_092911023.1 or WP_092913949.1

5. 1,4-dihydroxy-6-naphthoate synthase
   Cyclic de-hypoxanthine futalosine → 1,4-Dihydroxy-2-naphthoate + D-Glyceraldehyde  (cytosol)
   Genes: WP_092910099.1

6. Hydroxymethylpyrimidine kinase (CTP)
   4-Amino-5-hydroxymethyl-2-methylpyrimidine + CTP → 4-Amino-2-methyl-5-phosphomethylpyrimidine + CDP + H+  (cytosol)
   Genes: WP_092911184.1

7. Hydroxymethylpyrimidine kinase (UTP)
   4-Amino-5-hydroxymethyl-2-methylpyrimidine + UTP → 4-Amino-2-methyl-5-phosphomethylpyrimidine + H+ + UDP  (cytosol)
   Genes: WP_092911184.1

8. Hydroxymethylpyrimidine kinase (GTP)
   4-Amino-5-hydroxymethyl-2-methylpyrimidine + GTP → 4-Amino-2-methyl-5-phosphomethylpyrimidine + GDP + H+  (cytosol)
   Genes: WP_092911184.1

9. Phosphopantothenate-cysteine ligase, EC 6.3.2.5
   D-4'-Phosphopantothenate + CTP + L-Cysteine → N-((R)-4-Phosphopantothenoyl)-L-cysteine + CDP + H+ + Phosphate  (cytosol)
   Genes: WP_092913461.1

Genes: WP_092914062.1, WP_092910099.1, WP_092911023.1, WP_092913949.1, WP_092911184.1, WP_092913461.1

Subsystem: Vitamins and Cofactor Biosynthesis